Toluene degradation - Flaviramulus sp. BrNp1-15
KEGG pathway sabu00623
Organism: Flaviramulus sp. BrNp1-15 (Prokaryotes > Bacteria > Bacteroidota > Flaviramulus)
The steps and any description are KEGG's general ones. This genome's genes are matched to them by orthology.
Class: Metabolism > Xenobiotics biodegradation and metabolism

Reactions:
4-Hydroxybenzaldehyde => 4-Hydroxybenzoate. 4-Hydroxybenzaldehyde + NADP+ + H2O <=> 4-Hydroxybenzoate + NADPH + H+ (R01294, EC 1.2.1.96). Catalysed by 4-hydroxybenzaldehyde dehydrogenase (NADP+): MBM09_12560.
3-Chloro-2-methyldienelactone => 3-Chloro-2-methylmaleylacetate. 3-Chloro-2-methyldienelactone + H2O <=> 3-Chloro-2-methylmaleylacetate (R09220, EC 3.1.1.45). Catalysed by carboxymethylenebutenolidase: MBM09_04300.
2-Chloro-5-methyl-cis-dienelactone => 2-Chloro-5-methylmaleylacetate. 2-Chloro-5-methyl-cis-dienelactone + H2O <=> 2-Chloro-5-methylmaleylacetate (R09222, EC 3.1.1.45). Catalysed by carboxymethylenebutenolidase: MBM09_04300.
4-Hydroxy-3-methylbenzaldehyde => 4-Hydroxy-3-methylbenzoate. 4-Hydroxy-3-methylbenzaldehyde + NADP+ + H2O <=> 4-Hydroxy-3-methylbenzoate + NADPH + H+ (R11195, EC 1.2.1.96). Catalysed by 4-hydroxybenzaldehyde dehydrogenase (NADP+): MBM09_12560.
